Organism: Stenotrophomonas maltophilia D457
Category: Metabolic
Propagated by homology from PW000940

## Description
Starting from L-threonine, this compound is deaminated through a threonine deaminase resulting in a hydrogen ion, a water molecule and a (2z)-2-aminobut-2-enoate. The latter compound then isomerizes to a 2-iminobutanoate, This compound then reacts spontaneously with hydrogen ion and a water molecule resulting in a ammonium and a 2-Ketobutyric acid. The latter compound interacts with CoA through a pyruvate formate-lyase / 2-ketobutyrate formate-lyase resulting in a formic acid and a propionyl-CoA. Propionyl-CoA can then be processed either into a 2-methylcitric acid or into a propanoyl phosphate. Propionyl-CoA interacts with oxalacetic acid and a water molecule through a 2-methylcitrate synthase resulting in a hydrogen ion, a CoA and a 2-Methylcitric acid.The latter compound is dehydrated through a 2-methylcitrate dehydratase resulting in a water molecule and cis-2-methylaconitate. The latter compound is then dehydrated by a bifunctional aconitate hydratase 2 and 2-methylisocitrate dehydratase resulting in a water molecule and methylisocitric acid. The latter compound is then processed by 2-methylisocitrate lyase resulting in a release of succinic acid and pyruvic acid. Succinic acid can then interact with a propionyl-CoA through a propionyl-CoA:succinate CoA transferase resulting in a propionic acid and a succinyl CoA. Succinyl-CoA is then isomerized through a methylmalonyl-CoA mutase resulting in a methylmalonyl-CoA. This compound is then decarboxylated through a methylmalonyl-CoA decarboxylase resulting in a release of Carbon dioxide and Propionyl-CoA. Propionyl-CoA interacts with a phosphate through a phosphate acetyltransferase / phosphate propionyltransferase resulting in a CoA and a propanoyl phosphate. Propionyl-CoA can react with a phosphate through a phosphate acetyltransferase / phosphate propionyltransferase resulting in a CoA and a propanoyl phosphate. The latter compound is then dephosphorylated through a ADP driven acetate kinase/propionate kinase protein complex resulting in an ATP and Propionic acid. Propionic acid can be processed by a reaction with CoA through a ATP-driven propionyl-CoA synthetase resulting in a pyrophosphate, an AMP and a propionyl-CoA.

## Compounds and other labels in the diagram
 (2Z)-2-aminobut-2-enoate; 2-iminobutanoate; 2-Ketobutyric acid; 2-Methylcitric acid; 4Fe-4S; Adenosine diphosphate; Adenosine monophosphate; Adenosine triphosphate; Adenosylcobalamin; Ammonium; Carbon dioxide; cis-2-Methylaconitate; Coenzyme A; Formic acid; Hydrogen Ion; L-Threonine; Magnesium; Methylisocitric acid; Methylmalonyl-CoA; Oxalacetic acid; Peptide; Phosphate; propanoyl phosphate; Propionic acid; Propionyl-CoA; Pyrophosphate; Pyruvic acid; Succinic acid; Succinyl-CoA; Water

## Reactions among these elements
1.  (2Z)-2-aminobut-2-enoate => 2-iminobutanoate
2. 2-iminobutanoate + Water + Hydrogen Ion => Ammonium + 2-Ketobutyric acid

Pathway: Propanoate Metabolism (PW466996)